Organism: Trichloromonas acetexigens. Proteins placed by automatic annotation (unreviewed entries).

Member: dTDP-4-dehydrorhamnose 3,5-epimerase (EC 5.1.3.13). Genes: rfbC (FL622_05965, A0A550JHQ8)
  dTDP-4-dehydro-6-deoxy-alpha-D-glucose = dTDP-4-dehydro-beta-L-rhamnose [RHEA:16969]
Member: dTDP-4-dehydrorhamnose reductase (EC 1.1.1.133). Genes: rfbD (FL622_05980, A0A550JHN2)
  dTDP-beta-L-rhamnose + NADP(+) = dTDP-4-dehydro-beta-L-rhamnose + NADPH + H(+) [RHEA:21796]

Pathway: dTDP-L-rhamnose biosynthesis (carbohydrate biosynthesis) in Trichloromonas acetexigens.
